Glyoxylate cycle in Epicoccum nigrum

Class: Carbohydrate metabolism. Proteins placed by automatic annotation (unreviewed entries).

Sub-pathway: (S)-malate from isocitrate
Step 2 of 2: malate synthase (EC 2.3.3.9). Genes: B5807_04812 (A0A1Y2M3H6)
  glyoxylate + acetyl-CoA + H2O = (S)-malate + CoA + H(+) [RHEA:18181]
